Organism: Loxodonta africana. Proteins placed by automatic annotation (unreviewed entries).

Member: aldose 1-epimerase (EC 5.1.3.3). Genes: ENSLAFG00000028170.1 (G3TTJ3)
  alpha-D-glucose = beta-D-glucose [RHEA:10264]
  alpha-D-galactose = beta-D-galactose [RHEA:28675]
Member: UDP-glucose--hexose-1-phosphate uridylyltransferase (EC 2.7.7.12). Genes: ENSLAFG00000020917.3 (G3TM29)
  alpha-D-galactose 1-phosphate + UDP-alpha-D-glucose = alpha-D-glucose 1-phosphate + UDP-alpha-D-galactose [RHEA:13989]
Member: UDP-glucose 4-epimerase (EC 5.1.3.2); UDP-N-acetylglucosamine 4-epimerase (EC 5.1.3.7). Genes: ENSLAFG00000017319.3 (G3TIN4)
  UDP-alpha-D-glucose = UDP-alpha-D-galactose [RHEA:22168]
  UDP-N-acetyl-alpha-D-glucosamine = UDP-N-acetyl-alpha-D-galactosamine [RHEA:20517]

Pathway: galactose metabolism (carbohydrate metabolism) in Loxodonta africana.
